Organism: Nitrospira lenta. Proteins placed by automatic annotation (unreviewed entries).

Member: UDP-glucose 4-epimerase (EC 5.1.3.2). Genes: galE (NITLEN_100083, A0A330L341)
  UDP-alpha-D-glucose = UDP-alpha-D-galactose [RHEA:22168]
Other members. Genes: galT (NITLEN_40344, A0A330L9V9)

Pathway: galactose metabolism (carbohydrate metabolism) in Nitrospira lenta.
